RNA degradation - Vitreoscilla stercoraria
KEGG pathway vst03018
Organism: Vitreoscilla stercoraria (Prokaryotes > Bacteria > Betaproteobacteria > Vitreoscilla)
Genes are placed on KEGG's reference pathway by orthology. The organism may not use every step.
Class: Genetic Information Processing > Folding, sorting and degradation

[Genes]
- LVJ81_09760: RNA pyrophosphohydrolase [K08311; EC 3.6.1.-]
- LVJ81_11170: Rne/Rng family ribonuclease [K08300; EC 3.1.26.12]
- eno (LVJ81_02540): phosphopyruvate hydratase [K01689; EC 4.2.1.11]
- pnp (LVJ81_05340): polyribonucleotide nucleotidyltransferase [K00962; EC 2.7.7.8]
- LVJ81_03725: DEAD/DEAH box helicase [K11927; EC 5.6.2.7]
- LVJ81_08570: DEAD/DEAH box helicase [K11927; EC 5.6.2.7]
- rnr (LVJ81_04695): ribonuclease R [K12573; EC 3.1.13.1]
- recQ (LVJ81_12470): DNA helicase RecQ [K03654; EC 5.6.2.4]
- rho (LVJ81_05560): transcription termination factor Rho [K03628]
- dnaK (LVJ81_01470): molecular chaperone DnaK [K04043]
- groL (LVJ81_11245): chaperonin GroEL [K04077; EC 5.6.1.7]
- hfq (LVJ81_02070): RNA chaperone Hfq [K03666]
- ppk1 (LVJ81_05255): polyphosphate kinase 1 [K00937; EC 2.7.4.1]
- ppk2 (LVJ81_02645): polyphosphate kinase 2 [K22468; EC 2.7.4.34]
- pcnB (LVJ81_09470): polynucleotide adenylyltransferase PcnB [K00970; EC 2.7.7.19]
